Glutathione metabolism in Thalassoporum mexicanum PCC 7367
Subsystem of KBase model GCF_000317065.1, a genome-scale metabolic model of Thalassoporum mexicanum PCC 7367. It holds 4 reactions and 5 genes.
The model file names no subsystems; reactions are grouped by the subsystem or pathway that their identifiers have in BiGG, VMH, KEGG or MetaCyc, so a group may be only a fragment of its pathway.

reaction | equation | compartment | EC | gene rule | PMID
rxn00650_c0: L-cysteinylglycine dipeptidase | H2O + Cys-Gly <=> Glycine + L-Cysteine | cytosol | 3.4.11.1, 3.4.11.2, 3.4.11.23 | PSE7367_RS08725 or PSE7367_RS12480 or PSE7367_RS03865 or PSE7367_RS03865 | -
rxn00351_c0: gamma-L-Glutamyl-L-cysteine:glycine ligase (ADP-forming) | ATP + Glycine + gamma-Glutamylcysteine => ADP + Phosphate + GSH + H+ | cytosol | 6.3.2.3 | PSE7367_RS16460 | -
rxn00205_c0: Glutathione:hydrogen-peroxide oxidoreductase | H2O2 + 2 GSH => 2 H2O + Oxidized glutathione | cytosol | 1.11.1.9 | PSE7367_RS17030 | -
rxn00350_c0: glutathione gamma-glutamylaminopeptidase | L-Glutamate + Cys-Gly => H2O + GSH | cytosol | 2.3.2.2, 3.4.19.13 | - | -

Genes: PSE7367_RS16460, PSE7367_RS08725, PSE7367_RS12480, PSE7367_RS03865, PSE7367_RS17030